Organism: Hordeum vulgare
Source: MapMan bin assignment (PLAZA 5.0)

Genes assigned to this bin (5):
Horvu_MOREX_4H01G086600, Horvu_MOREX_4H01G397900, Horvu_MOREX_5H01G114200, Horvu_MOREX_5H01G373300, Horvu_MOREX_7H01G167100

MapMan bin: Protein homeostasis > ubiquitin-proteasome system > ubiquitin-fold protein conjugation > Cullin-based ubiquitylation complexes > CUL3-BTB E3 ubiquitin ligase complexes > BTB/POZ substrate adaptor activities > substrate adaptor (NPY)
Identifier: 19.2.2.8.2.2.8
Parent bin: Protein homeostasis > ubiquitin-proteasome system > ubiquitin-fold protein conjugation > Cullin-based ubiquitylation complexes > CUL3-BTB E3 ubiquitin ligase complexes > BTB/POZ substrate adaptor activities
